MapMan bin: Photosynthesis > photophosphorylation > chlororespiration > NADH dehydrogenase-like (NDH) complex > assembly and maintenance
Species: Amborella trichopoda
Database: MapMan bin assignment (PLAZA 5.0)
Identifier: 1.1.8.1.6
Parent bin: Photosynthesis > photophosphorylation > chlororespiration > NADH dehydrogenase-like (NDH) complex
Child terms with annotated genes: Photosynthesis > photophosphorylation > chlororespiration > NADH dehydrogenase-like (NDH) complex > assembly and maintenance > ndhA-specific mRNA splicing factor (1); Photosynthesis > photophosphorylation > chlororespiration > NADH dehydrogenase-like (NDH) complex > assembly and maintenance > assembly factor (CRR9) (1); Photosynthesis > photophosphorylation > chlororespiration > NADH dehydrogenase-like (NDH) complex > assembly and maintenance > assembly factor (PQL3) (1); Photosynthesis > photophosphorylation > chlororespiration > NADH dehydrogenase-like (NDH) complex > assembly and maintenance > Cpn60 chaperonin heterodimer (4); Photosynthesis > photophosphorylation > chlororespiration > NADH dehydrogenase-like (NDH) complex > assembly and maintenance > assembly factor (CRR1) (1); Photosynthesis > photophosphorylation > chlororespiration > NADH dehydrogenase-like (NDH) complex > assembly and maintenance > assembly factor (CRR3) (1); Photosynthesis > photophosphorylation > chlororespiration > NADH dehydrogenase-like (NDH) complex > assembly and maintenance > assembly factor (CRR6) (1); Photosynthesis > photophosphorylation > chlororespiration > NADH dehydrogenase-like (NDH) complex > assembly and maintenance > assembly factor (CRR7) (1); Photosynthesis > photophosphorylation > chlororespiration > NADH dehydrogenase-like (NDH) complex > assembly and maintenance > assembly factor (NDF5) (1); Photosynthesis > photophosphorylation > chlororespiration > NADH dehydrogenase-like (NDH) complex > assembly and maintenance > assembly factor (CRR41) (1); Photosynthesis > photophosphorylation > chlororespiration > NADH dehydrogenase-like (NDH) complex > assembly and maintenance > assembly factor (CRR42) (1)

Photosynthesis > photophosphorylation > chlororespiration > NADH dehydrogenase-like (NDH) complex > assembly and maintenance > ndhA-specific mRNA splicing factor (1):
ATR0763G194

Photosynthesis > photophosphorylation > chlororespiration > NADH dehydrogenase-like (NDH) complex > assembly and maintenance > assembly factor (CRR9) (1):
- ATR0693G221

Photosynthesis > photophosphorylation > chlororespiration > NADH dehydrogenase-like (NDH) complex > assembly and maintenance > assembly factor (PQL3) (1):
- ATR0618G409

Photosynthesis > photophosphorylation > chlororespiration > NADH dehydrogenase-like (NDH) complex > assembly and maintenance > Cpn60 chaperonin heterodimer (4):
- ATR0752G160
- ATR0680G092
- ATR0317G042
- ATR0691G214

Photosynthesis > photophosphorylation > chlororespiration > NADH dehydrogenase-like (NDH) complex > assembly and maintenance > assembly factor (CRR1) (1):
ATR0757G004

Photosynthesis > photophosphorylation > chlororespiration > NADH dehydrogenase-like (NDH) complex > assembly and maintenance > assembly factor (CRR3) (1):
- ATR1100G057

Photosynthesis > photophosphorylation > chlororespiration > NADH dehydrogenase-like (NDH) complex > assembly and maintenance > assembly factor (CRR6) (1):
- ATR0681G287

Photosynthesis > photophosphorylation > chlororespiration > NADH dehydrogenase-like (NDH) complex > assembly and maintenance > assembly factor (CRR7) (1):
ATR0177G044

Photosynthesis > photophosphorylation > chlororespiration > NADH dehydrogenase-like (NDH) complex > assembly and maintenance > assembly factor (NDF5) (1):
ATR0697G052

Photosynthesis > photophosphorylation > chlororespiration > NADH dehydrogenase-like (NDH) complex > assembly and maintenance > assembly factor (CRR41) (1):
- ATR0073G001

Photosynthesis > photophosphorylation > chlororespiration > NADH dehydrogenase-like (NDH) complex > assembly and maintenance > assembly factor (CRR42) (1):
- ATR0697G260
